Protein modification > glycosylation > O-linked glycosylation > hydroxyproline O-linked glycosylation > hydroxyproline-O-galactosyltransferase (HPGT)
Aquilegia oxysepala, MapMan bin assignment (PLAZA 5.0)

Identifier: 18.1.2.1.2
Parent bin: Protein modification > glycosylation > O-linked glycosylation > hydroxyproline O-linked glycosylation

Genes assigned to this bin (2):
- Aqoxy6G02073
- Aqoxy7G00218
